Lipid A biosynthesis in Bacillus licheniformis DSM 13 ATCC 14580

Genome GCF_000008425.1 (Bacilli); 1 of 9 orthologous groups present.

- LpxD, UDP-3-O-[3-hydroxymyristoyl] glucosamine N-acyltransferase (COG1044; EC 2.3.1.191): BLI_RS03965 (WP_003179750.1, 230 aa)
  a UDP-3-O-[(3R)-3-hydroxyacyl]-alpha-D-glucosamine + a (3R)-hydroxyacyl-[ACP] = a UDP-2-N,3-O-bis[(3R)-3-hydroxyacyl]-alpha-D-glucosamine + holo-[ACP] + H(+)
Not found in this genome: LpxA (COG1043), LpxC (COG0774), LpxB (COG0763), LpxK (COG1663), KdsA (COG2877), KdsB (COG1212), KdtA (COG1519), LpxP (COG1560)
